# Monobactam biosynthesis - Frondihabitans sucicola
KEGG pathway fsb00261
Organism: Frondihabitans sucicola (Prokaryotes > Bacteria > Actinomycetota > Frondihabitans)
The steps and any description are KEGG's general ones. This genome's genes are matched to them by orthology.
Class: Metabolism > Biosynthesis of other secondary metabolites

Reactions:
L-Aspartate => 4-Phospho-L-aspartate. ATP + L-Aspartate <=> ADP + 4-Phospho-L-aspartate (R00480, EC 2.7.2.4). Catalysed by aspartate kinase: GCM10025867_38970.
Pyruvate + L-Aspartate 4-semialdehyde => (2S,4S)-4-Hydroxy-2,3,4,5-tetrahydrodipicolinate. L-Aspartate 4-semialdehyde + Pyruvate <=> (2S,4S)-4-Hydroxy-2,3,4,5-tetrahydrodipicolinate + H2O (R10147, EC 4.3.3.7). Catalysed by 4-hydroxy-tetrahydrodipicolinate synthase: GCM10025867_16060, GCM10025867_16180, dapA (GCM10025867_23970).
(2S,4S)-4-Hydroxy-2,3,4,5-tetrahydrodipicolinate => 2,3,4,5-Tetrahydrodipicolinate. 2,3,4,5-Tetrahydrodipicolinate + NAD+ + H2O <=> (2S,4S)-4-Hydroxy-2,3,4,5-tetrahydrodipicolinate + NADH + H+ (R04198, EC 1.17.1.8). Catalysed by 4-hydroxy-tetrahydrodipicolinate reductase: dapB (GCM10025867_23930).
(2S,4S)-4-Hydroxy-2,3,4,5-tetrahydrodipicolinate => 2,3,4,5-Tetrahydrodipicolinate. 2,3,4,5-Tetrahydrodipicolinate + NADP+ + H2O <=> (2S,4S)-4-Hydroxy-2,3,4,5-tetrahydrodipicolinate + NADPH + H+ (R04199, EC 1.17.1.8). Catalysed by 4-hydroxy-tetrahydrodipicolinate reductase: dapB.

Other genes on the map:
asd (GCM10025867_38950): aspartate-semialdehyde dehydrogenase [K00133; EC 1.2.1.11]
